Menaquinone biosynthesis in Thalassovita taeanensis

Class: Quinol/quinone metabolism. Proteins placed by automatic annotation (unreviewed entries).

Sub-pathway: menaquinol from 1,4-dihydroxy-2-naphthoate
Step 2 of 2: demethylmenaquinone methyltransferase (EC 2.1.1.163); 2-methoxy-6-polyprenyl-1,4-benzoquinol methylase (EC 2.1.1.201). Genes: ubiE (SAMN04488092_111107, A0A1H9I9Q9)
  a 2-demethylmenaquinol + S-adenosyl-L-methionine = a menaquinol + S-adenosyl-L-homocysteine + H(+) [RHEA:42640]
  a 2-methoxy-6-(all-trans-polyprenyl)benzene-1,4-diol + S-adenosyl-L-methionine = a 5-methoxy-2-methyl-3-(all-trans-polyprenyl)benzene-1,4-diol + S-adenosyl-L-homocysteine + H(+) [RHEA:28286]
